Target: Rpusd2
Organism: Mus musculus (translated from human by orthology)
Identifier: Q149F1
Protein name: Pseudouridylate synthase RPUSD2

Regulation collected from pathway and interaction resources:
E2f4 (Transcription factor E2F4) regulates transcription of Rpusd2 [HTRIdb; PMID 17531812]
Binding partners, no direction known: App [HINT, InnateDB; PMID 21244100, 21832049]